Pathway: Viral myocarditis - Arvicola amphibius (Eurasian water vole)
KEGG pathway aamp05416
Organism: Arvicola amphibius (Eurasian water vole) (Eukaryotes > Animals > Mammals > Rodents)
Derived from the reference map by orthology, which does not show that the pathway is active here.
Class: Human Diseases > Cardiovascular disease

## Interactions and regulation (reference wiring, genes placed by orthology)
Key: -> activation, -| inhibition, => induced expression, =| repressed expression, --- binding, -+- dissociation, ..> indirect effect, -/- lost interaction, ... state change.
Lama1/Lama2 --- Dag1
Dag1 --- Dag1
Dag1 --- Dmd (missing interaction)
Dag1 --- the complex of Sgcd + Sgcg/Sgcz + Sgcb + Sgca/Sgce
Dmd --- Actg1/Actb (missing interaction)
Cd55 -> Fyn; Abl1/Abl2 (indirect effect)
Fyn -> Cav1 (phosphorylation)
Abl1/Abl2 -> Rac1 group (Rac1, Rac2, Rac3, 119814535 [RAC1])
Sspn --- the complex of Sgcd + Sgcg/Sgcz + Sgcb + Sgca/Sgce
Cav3 --- Nos1
Nos1 --- the complex of Snta1/Sntb2/Sntb1 + Dtna + Dmd
Cd40lg -> Cd40
Cd80/Cd86 -> Cd28
Icam1 -> Itgal/Itgb2/119824975 [ITGB2]
Casp8 -> Bid
Bid -> 119807481 [CYC] group (119807481 [CYC], 119807948 [CYC], 119812378 [CYC], 119812503 [CYC], 119819008 [CYC], 119827640 [CYC]) (indirect effect)
119807481 [CYC] group -> Casp9
Casp9 -> Casp3

## Genes
Casp3 (119812861): caspase-3 [K02187; EC 3.4.22.56]
Cd40 (119814659): tumor necrosis factor receptor superfamily member 5 [K03160]
Cd40lg (119805423): CD40 ligand [K03161]
Eif4g3 (119816284): translation initiation factor 4G [K03260]
119824249: translation initiation factor 4G [K03260]
Eif4g2 (119824515): translation initiation factor 4G [K03260]
Eif4g1 (119825725): translation initiation factor 4G [K03260]
Cd55 (119827722): decay accelerating factor [K04006]
119814535: Ras-related C3 botulinum toxin substrate 1 [K04392]
Rac1 (119824999): ras-related C3 botulinum toxin substrate 1 isoform X1 [K04392]
Casp8 (119803862): caspase-8 [K04398; EC 3.4.22.61]
Casp9 (119817619): caspase-9 [K04399; EC 3.4.22.62]
Ccnd1 (119827335): G1/S-specific cyclin-D1 [K04503]
Bid (119806482): BH3-interacting domain death agonist [K04726]
Cd80 (119825161): CD80 antigen [K05412]
Cd86 (119825204): T-lymphocyte activation antigen CD86 isoform X1 [K05413]
Lama1 (119803917): laminin subunit alpha-1 [K05637]
Lama2 (119820891): laminin subunit alpha-2 isoform X1 [K05637]
Actg1 (119811081): actin, cytoplasmic 2 [K05692]
Actb (119825660): actin, cytoplasmic 1 [K05692]
Fyn (119821217): tyrosine-protein kinase Fyn isoform X1 [K05703; EC 2.7.10.2]
Itgal (119799932): integrin alpha L [K05718]
Dag1 (119810230): dystroglycan 1 [K06265]
Cav1 (119807503): caveolin-1 [K06278]
Itgb2 (119823937): integrin beta 2 [K06464]
119824975: integrin beta 2 [K06464]
Cd28 (119821216): T-cell-specific surface glycoprotein CD28 isoform X1 [K06470]
Icam1 (119810539): intercellular adhesion molecule 1 [K06490]
Abl1 (119818860): tyrosine-protein kinase ABL1 isoform X1 [K06619; EC 2.7.10.2]
119822313: MHC class I antigen [K06751]
119822317: MHC class I antigen [K06751]
119822318: MHC class I antigen [K06751]
119822319: MHC class I antigen [K06751]
119822320: MHC class I antigen [K06751]
119822321: MHC class I antigen [K06751]
119822485: MHC class I antigen [K06751]
119822487: MHC class I antigen [K06751]
119822489: MHC class I antigen [K06751]
119822615: MHC class I antigen [K06751]
119822617: MHC class I antigen [K06751]
119823305: MHC class I antigen [K06751]
119823809: MHC class I antigen [K06751]
119823810: MHC class I antigen [K06751]
119823811: MHC class I antigen [K06751]
119823812: MHC class I antigen [K06751]
119804328: H-2 class II histocompatibility antigen, A-R alpha chain-like [K06752]
119822584: HLA class II histocompatibility antigen, DO beta chain [K06752]
119823000: H-2 class II histocompatibility antigen, E-U alpha chain [K06752]
119823089: RLA class II histocompatibility antigen, DP alpha-1 chain isoform X1 [K06752]
119823094: H-2 class II histocompatibility antigen, A-K alpha chain [K06752]
119823105: class II histocompatibility antigen, M beta 1 chain [K06752]
119823315: rano class II histocompatibility antigen, A beta chain-like [K06752]
119823357: HLA class II histocompatibility antigen, DP beta 1 chain [K06752]
119823381: LOW QUALITY PROTEIN: HLA class II histocompatibility antigen, DO alpha chain [K06752]
119823508: H-2 class II histocompatibility antigen, A-F alpha chain-like [K06752]
119823509: H-2 class II histocompatibility antigen, A-U beta chain-like [K06752]
119823797: H-2 class II histocompatibility antigen, E-D beta chain-like [K06752]
119823798: H-2 class II histocompatibility antigen, E-S beta chain-like [K06752]
119823958: H-2 class II histocompatibility antigen, I-E beta chain [K06752]
119823967: class II histocompatibility antigen, M alpha chain [K06752]
121677314: uncharacterized protein LOC121677314 [K06752]
Cxadr (119824188): coxsackievirus and adenovirus receptor [K06788]
Prf1 (119823231): perforin-1 [K07818]
Rac2 (119822752): ras-related C3 botulinum toxin substrate 2 [K07860]
Rac3 (119812100): ras-related C3 botulinum toxin substrate 3 isoform X1 [K07861]
119807481: cytochrome c [K08738]
119807948: cytochrome c [K08738]
119812378: cytochrome c [K08738]
119812503: cytochrome c [K08738]
119819008: cytochrome c [K08738]
119827640: cytochrome c [K08738]
Abl2 (119827876): tyrosine-protein kinase ABL2 isoform X1 [K08887; EC 2.7.10.2]
Dmd (119804654): dystrophin [K10366]
Sgcd (119812760): delta-sarcoglycan [K12563]
Sgcg (119800360): gamma-sarcoglycan [K12564]
Sgca (119813395): alpha-sarcoglycan [K12565]
Sgcb (119804685): beta-sarcoglycan [K12566]
Cav3 (119808233): caveolin-3 [K12959]
Nos1 (119824418): LOW QUALITY PROTEIN: nitric oxide synthase, brain [K13240; EC 1.14.13.39]
119799777: myosin-7 [K17751]
Sspn (119807823): sarcospan [K22194]
Snta1 (119814708): alpha-syntrophin [K24063]
Sntb2 (119802290): beta-syntrophin [K24064]
Sntb1 (119822212): beta-syntrophin [K24064]
Dtna (119814199): dystrobrevin alpha [K26998]
Sgce (119807532): epsilon-sarcoglycan [K27061]
Sgcz (119812545): zeta-sarcoglycan [K27062]
